EMBL GEMs Microbacterium hominis NBRC 15708: Polyprenyl Metabolism
Organism: Microbacterium hominis NBRC 15708
5 reactions and 2 genes.
The model file names no subsystems; reactions are grouped by the subsystem or pathway that their identifiers have in BiGG, VMH, KEGG or MetaCyc, so a group may be only a fragment of its pathway.

reaction | equation | compartment | EC | gene rule | PMID
DCPDPS | Farnesyl diphosphate + 7 Isopentenyl diphosphate → 7 Diphosphate + (E,E,E,E,E,E,E,Z,Z) Decaprenyl diphosphate | cytosol | - | - | -
UDPDPS2 | Isopentenyl diphosphate + (E,E,E,E,E,E,E,Z,Z) Decaprenyl diphosphate → Diphosphate + Undecaprenyl diphosphate | cytosol | - | WP_060958935.1 | -
DPPS: Decaprenyl synthase | Farnesyl diphosphate + 7 Isopentenyl diphosphate → 7 Diphosphate + All trans Decaprenyl diphosphate | cytosol | 2.5.1.91 | - | -
UDPDPS: Undecaprenyl-diphosphate synthase | Isopentenyl diphosphate + All trans Decaprenyl diphosphate → Diphosphate + Undecaprenyl diphosphate | cytosol | - | WP_060958935.1 | -
MECDPDH: 2C-methyl-D-erythritol 2,4 cyclodiphosphate dehydratase | 2-C-methyl-D-erythritol 2,4-cyclodiphosphate + H+ → 1-hydroxy-2-methyl-2-(E)-butenyl 4-diphosphate + H2O | cytosol | - | WP_060960504.1 | -

Genes: WP_060960504.1, WP_060958935.1